Thiamine diphosphate biosynthesis in Lachancea mirantina

Class: Cofactor biosynthesis. Proteins placed by automatic annotation (unreviewed entries).

Sub-pathway: thiamine diphosphate from thiamine
Step 1 of 1: thiamine diphosphokinase (EC 2.7.6.2). Genes: LAMI_0D10418G (A0A1G4JEE0)
  thiamine + ATP = thiamine diphosphate + AMP + H(+) [RHEA:11576]

Sub-pathway: thiamine phosphate from 4-amino-2-methyl-5-diphosphomethylpyrimidine and 4-methyl-5-(2-phosphoethyl)-thiazole
Step 1 of 1: thiamine phosphate synthase (EC 2.5.1.3); hydroxyethylthiazole kinase (EC 2.7.1.50). Genes: LAMI_0G09978G (A0A1G4KAF9)
  2-[(2R,5Z)-2-carboxy-4-methylthiazol-5(2H)-ylidene]ethyl phosphate + 4-amino-2-methyl-5-(diphosphooxymethyl)pyrimidine + 2 H(+) = thiamine phosphate + CO2 + diphosphate [RHEA:47844]
  4-methyl-5-(2-phosphooxyethyl)-thiazole + 4-amino-2-methyl-5-(diphosphooxymethyl)pyrimidine + H(+) = thiamine phosphate + diphosphate [RHEA:22328]
  2-(2-carboxy-4-methylthiazol-5-yl)ethyl phosphate + 4-amino-2-methyl-5-(diphosphooxymethyl)pyrimidine + 2 H(+) = thiamine phosphate + CO2 + diphosphate [RHEA:47848]
  5-(2-hydroxyethyl)-4-methylthiazole + ATP = 4-methyl-5-(2-phosphooxyethyl)-thiazole + ADP + H(+) [RHEA:24212]

Not placed at a step:
Member. Genes: LAMI_0H09560G (A0A1G4KGW9)
  N(6)-(pyridoxal phosphate)-L-lysyl-[4-amino-5-hydroxymethyl-2-methylpyrimidine phosphate synthase] + L-histidyl-[4-amino-5-hydroxymethyl-2-methylpyrimidine phosphate synthase] + 2 Fe(3+) + 4 H2O = L-lysyl-[4-amino-5-hydroxymethyl-2-methylpyrimidine phosphate synthase] + (2S)-2-amino-5-hydroxy-4-oxopentanoyl-[4-amino-5-hydroxymethyl-2-methylpyrimidine phosphate synthase] + 4-amino-2-methyl-5-(phosphooxymethyl)pyrimidine + 3-oxopropanoate + 2 Fe(2+) + 2 H(+) [RHEA:65756]
